FAD biosynthesis in Ifrita kowaldi

Class: Cofactor biosynthesis. Proteins placed by automatic annotation (unreviewed entries).

Sub-pathway: FAD from FMN
Step 1 of 1: FAD synthase (EC 2.7.7.2). Genes: Flad1 (IFRKOW_R14218, A0A7K6PZT8)
  FMN + ATP + H(+) = FAD + diphosphate [RHEA:17237]
